Epithelial cell signaling in Helicobacter pylori infection - Crocuta crocuta (spotted hyena)
KEGG pathway ccru05120
Organism: Crocuta crocuta (spotted hyena) (Eukaryotes > Animals > Mammals > Carnivora)
Projected from a reference pathway through KEGG orthologs, so not all of it need apply to this organism.
Only part of this genome's gene assignments is listed here.
Class: Human Diseases > Infectious disease: bacterial

[Interactions and regulation (reference wiring, genes placed by orthology)]
- CXCL8 activates 144218628 [CXCR1]/144218679 [CXCR2].
- 144218628 [CXCR1]/144218679 [CXCR2] acts indirectly on ADAM10.
- ADAM10 activates HBEGF.
- HBEGF activates EGFR.
- CSK inhibits SRC/LYN.
- MAP3K14 activates the complex of CHUK + IKBKG + IKBKB by phosphorylation.
- MAP2K4 activates MAPK9/MAPK8/MAPK10 by phosphorylation.
- MAPK9/MAPK8/MAPK10 activates JUN.
- JUN induces expression of CXCL8.
- CHUK phosphorylates NFKBIA.
- NFKBIA dissociates from NFKB1/RELA.
- NFKB1/RELA induces expression of CCL5 and CXCL8.
- IKBKB phosphorylates NFKBIA.
- MAPK13 group (MAPK13, MAPK14, MAPK11, MAPK12) induces expression of CXCL8.
- PTPRZ1 acts indirectly on GIT1 (phosphorylation).
- NOD1 acts indirectly on NFKB1/RELA.
- ATP6V1H group (ATP6V1H, ATP6V1A, ATP6V0D1, ATP6V0D2, ATP6V1B1, ATP6V1B2, ATP6V1C1, ATP6V1C2, ATP6V1D, ATP6V1E2, ATP6V1E1, ATP6V1F, ATP6V1G2, ATP6V1G1, ATP6V1G3, ATP6V0E1, ATP6V0E2, ATP6V0A2, TCIRG1, ATP6V0A1, ATP6V0A4, ATP6V0C, ATP6V0B) is linked to H+ (relation type not given).

[Genes]
- PLCG1 (144243748): phosphatidylinositol phospholipase C, gamma-1 [K01116; EC 3.1.4.11]
- ATP6V1H (144232244): V-type H+-transporting ATPase subunit H [K02144]
- ATP6V1A (144238074): V-type H+-transporting ATPase subunit A [K02145; EC 7.1.2.2]
- ATP6V0D1 (144224546): V-type H+-transporting ATPase subunit d [K02146]
- ATP6V0D2 (144237589): V-type H+-transporting ATPase subunit d [K02146]
- ATP6V1B1 (144233337): V-type H+-transporting ATPase subunit B [K02147]
- ATP6V1B2 (144239067): V-type H+-transporting ATPase subunit B [K02147]
- ATP6V1C1 (144218352): V-type H+-transporting ATPase subunit C [K02148]
- ATP6V1C2 (144220741): V-type H+-transporting ATPase subunit C [K02148]
- ATP6V1D (144234028): V-type H+-transporting ATPase subunit D [K02149]
- ATP6V1E2 (144219320): V-type H+-transporting ATPase subunit E [K02150]
- ATP6V1E1 (144227559): V-type H+-transporting ATPase subunit E [K02150]
- ATP6V1F (144237069): V-type H+-transporting ATPase subunit F [K02151]
- ATP6V1G2 (144228963): V-type H+-transporting ATPase subunit G [K02152]
- ATP6V1G1 (144236268): V-type H+-transporting ATPase subunit G [K02152]
- ATP6V1G3 (144240735): V-type H+-transporting ATPase subunit G [K02152]
- ATP6V0E1 (144225986): V-type H+-transporting ATPase subunit e [K02153]
- ATP6V0E2 (144243014): V-type H+-transporting ATPase subunit e [K02153]
- ATP6V0A2 (144218149): V-type H+-transporting ATPase subunit a [K02154]
- TCIRG1 (144233568): V-type H+-transporting ATPase subunit a [K02154]
- ATP6V0A1 (144243955): V-type H+-transporting ATPase subunit a [K02154]
- ATP6V0A4 (144245749): V-type H+-transporting ATPase subunit a [K02154]
- ATP6V0C (144230338): V-type H+-transporting ATPase 16kDa proteolipid subunit [K02155]
- CASP3 (144229922): caspase 3 [K02187; EC 3.4.22.56]
- NFKB1 (144224662): nuclear factor NF-kappa-B p105 subunit [K02580]
- ATP6V0B (144221544): V-type H+-transporting ATPase 21kDa proteolipid subunit [K03661]
- 144218628: C-X-C chemokine receptor type 1 [K04175]
- EGFR (144232991): epidermal growth factor receptor [K04361; EC 2.7.10.1]
- RAC1 (144227158): Ras-related C3 botulinum toxin substrate 1 [K04392]
- CDC42 (144241058): cell division control protein 42 [K04393]
- MAP2K4 (144217179): mitogen-activated protein kinase kinase 4 [K04430; EC 2.7.12.2]
- MAPK9 (144216810): mitogen-activated protein kinase 8/9/10 (c-Jun N-terminal kinase) [K04440; EC 2.7.11.24]
- MAPK8 (144217028): mitogen-activated protein kinase 8/9/10 (c-Jun N-terminal kinase) [K04440; EC 2.7.11.24]
- MAPK10 (144232328): mitogen-activated protein kinase 8/9/10 (c-Jun N-terminal kinase) [K04440; EC 2.7.11.24]
- MAPK13 (144224078): p38 MAP kinase [K04441; EC 2.7.11.24]
- MAPK14 (144224079): p38 MAP kinase [K04441; EC 2.7.11.24]
- MAPK11 (144226432): p38 MAP kinase [K04441; EC 2.7.11.24]
- MAPK12 (144226613): p38 MAP kinase [K04441; EC 2.7.11.24]
- JUN (144234782): transcription factor AP-1 [K04448]
- MAP3K14 (144217957): mitogen-activated protein kinase kinase kinase 14 [K04466; EC 2.7.11.25]
- CHUK (144243624): inhibitor of nuclear factor kappa-B kinase subunit alpha [K04467; EC 2.7.11.10]
- NFKBIA (144235642): NF-kappa-B inhibitor alpha [K04734]
- RELA (144227977): transcription factor p65 [K04735]
- 144218679: C-X-C chemokine receptor type 2 [K05050]
- MET (144224938): proto-oncogene tyrosine-protein kinase Met [K05099; EC 2.7.10.1]
- SRC (144243709): tyrosine-protein kinase Src [K05704; EC 2.7.10.2]
- CSK (144216362): C-terminal Src kinase [K05728; EC 2.7.10.4]
- GIT1 (144219748): G protein-coupled receptor kinase interactor 1 [K05737]
- LYN (144226746): tyrosine-protein kinase Lyn [K05854; EC 2.7.10.2]
- PLCG2 (144223356): phosphatidylinositol phospholipase C, gamma-2 [K05859; EC 3.1.4.11]
- F11R (144228268): junctional adhesion molecule 1 [K06089]
- ADAM10 (144218079): disintegrin and metalloproteinase domain-containing protein 10 [K06704; EC 3.4.24.81]
- JAM2 (144228386): junctional adhesion molecule 2 [K06735]
- JAM3 (144231264): junctional adhesion molecule 3 [K06785]
- IGSF5 (144232594): junctional adhesion molecule 4 [K06786]
- IKBKB (144239110): inhibitor of nuclear factor kappa-B kinase subunit beta [K07209; EC 2.7.11.10]
- IKBKG (144229648): inhibitor of nuclear factor kappa-B kinase subunit gamma [K07210]
- PTPN11 (144218093): tyrosine-protein phosphatase non-receptor type 11 [K07293; EC 3.1.3.48]
- 144231515: tyrosine-protein phosphatase non-receptor type 11 [K07293; EC 3.1.3.48]
- PTPRZ1 (144239236): receptor-type tyrosine-protein phosphatase zeta [K08114; EC 3.1.3.48]
- HBEGF (144235249): heparin-binding EGF-like growth factor [K08523]
- NOD1 (144240977): nucleotide-binding oligomerization domain-containing protein 1 [K08727]
- CXCL8 (144220146): interleukin 8 [K10030]
- CCL5 (144219659): C-C motif chemokine 5 [K12499]
